Organism: Bacteriovorax stolpii. Proteins placed by automatic annotation (unreviewed entries).

Sub-pathway: menaquinol from 1,4-dihydroxy-2-naphthoate
Step 1 of 2: 1,4-dihydroxy-2-naphthoate polyprenyltransferase (EC 2.5.1.74). Genes: menA (C0V70_09145, A0A2K9NRW6)
  an all-trans-polyprenyl diphosphate + 1,4-dihydroxy-2-naphthoate + H(+) = a 2-demethylmenaquinol + CO2 + diphosphate [RHEA:26478]
Step 2 of 2: demethylmenaquinone methyltransferase (EC 2.1.1.163). Genes: menG (C0V70_09160, A0A2K9NRX5)
  a 2-demethylmenaquinol + S-adenosyl-L-methionine = a menaquinol + S-adenosyl-L-homocysteine + H(+) [RHEA:42640]

Not placed at a step:
Member: 2-succinyl-5-enolpyruvyl-6-hydroxy-3-cyclohexene-1-carboxylic-acid synthase (EC 2.2.1.9). Genes: menD (C0V70_09150, A0A2K9NS01)
  isochorismate + 2-oxoglutarate + H(+) = 5-enolpyruvoyl-6-hydroxy-2-succinyl-cyclohex-3-ene-1-carboxylate + CO2 [RHEA:25593]
Member: 1,4-dihydroxy-2-naphthoyl-CoA synthase (EC 4.1.3.36). Genes: menB (C0V70_05545, A0A2K9NS51)
  2-succinylbenzoyl-CoA + H(+) = 1,4-dihydroxy-2-naphthoyl-CoA + H2O [RHEA:26562]

Pathway: menaquinone biosynthesis (quinol/quinone metabolism) in Bacteriovorax stolpii.
